A KEGG organism pathway
Organism: Chlorobium phaeobacteroides BS1 (Prokaryotes > Bacteria > Chlorobiota > Chlorobium)
Derived from the reference map by orthology, which does not show that the pathway is active here.

Reaction sequence 1 (genes listed for only part of it):
(1) Geranylgeranyl diphosphate => Prephytoene diphosphate. 2 Geranylgeranyl diphosphate <=> Diphosphate + Prephytoene diphosphate (R02065, EC 2.5.1.32). Catalysed by 15-cis-phytoene synthase: Cphamn1_0969.
(2) Prephytoene diphosphate => 15-cis-Phytoene. Prephytoene diphosphate <=> Diphosphate + 15-cis-Phytoene (R04218, EC 2.5.1.32). Catalysed by 15-cis-phytoene synthase: Cphamn1_0969.
(3) 15-cis-Phytoene => 15,9'-dicis-Phytofluene. 15-cis-Phytoene + Plastoquinone <=> 15,9'-dicis-Phytofluene + Plastoquinol (R09653, EC 1.3.5.5). Catalysed by 15-cis-phytoene desaturase: Cphamn1_1181.
(4) 15,9'-dicis-Phytofluene => 9,15,9'-tricis-zeta-Carotene. 15,9'-dicis-Phytofluene + Plastoquinone <=> 9,15,9'-tricis-zeta-Carotene + Plastoquinol (R09654, EC 1.3.5.5). Catalysed by 15-cis-phytoene desaturase: Cphamn1_1181.
(5) 9,15,9'-tricis-zeta-Carotene => 9,9'-dicis-zeta-Carotene. Reaction R09655. No gene is listed for this step.
(6) 9,9'-dicis-zeta-Carotene => 7,9,9'-tricis-Neurosporene. 9,9'-dicis-zeta-Carotene + Quinone <=> 7,9,9'-tricis-Neurosporene + Hydroquinone (R09656, EC 1.3.5.6). Catalysed by zeta-carotene desaturase: Cphamn1_0949.
(7) 7,9,9'-tricis-Neurosporene => 7,9,7',9'-tetracis-Lycopene. 7,9,9'-tricis-Neurosporene + Quinone <=> 7,9,7',9'-tetracis-Lycopene + Hydroquinone (R09658, EC 1.3.5.6). Catalysed by zeta-carotene desaturase: Cphamn1_0949.
(8) 7,9,7',9'-tetracis-Lycopene <=> Lycopene (R07512, EC 5.2.1.13). Catalysed by prolycopene isomerase: Cphamn1_1701.
(9) From the product of step 2: 15-cis-Phytoene => all-trans-Phytofluene. Reaction R09692. No gene is listed for this step.
(10) all-trans-Phytofluene => all-trans-zeta-Carotene. all-trans-Phytofluene + Acceptor <=> all-trans-zeta-Carotene + Reduced acceptor (R04787, EC 1.3.5.5). Catalysed by 15-cis-phytoene desaturase: Cphamn1_1181.
(11) all-trans-zeta-Carotene => all-trans-Neurosporene. all-trans-zeta-Carotene + Reduced acceptor + Oxygen <=> all-trans-Neurosporene + 2 H2O + Acceptor (R04798, EC 1.3.5.6). Catalysed by zeta-carotene desaturase: Cphamn1_0949.
(12) all-trans-Neurosporene => Lycopene. all-trans-Neurosporene + Reduced acceptor + Oxygen <=> Lycopene + Acceptor + 2 H2O (R04800, EC 1.3.5.6). Catalysed by zeta-carotene desaturase: Cphamn1_0949.

Reaction sequence 2 (genes listed for only part of it):
(1) Lycopene <=> gamma-Carotene (R05341, EC 5.5.1.19). Catalysed by lycopene cyclase CruA: Cphamn1_0272, Cphamn1_0462.
(2) gamma-Carotene <=> beta-Carotene (R03824, EC 5.5.1.19). Catalysed by lycopene cyclase CruA: Cphamn1_0272, Cphamn1_0462.
(3) beta-Carotene => beta-Cryptoxanthin. Reaction R07558. No gene is listed for this step.
(4) beta-Cryptoxanthin => Zeaxanthin. Reaction R07559. No gene is listed for this step.

Further reactions:
* Lycopene => 1-Hydroxy-1,2-dihydrolycopene. Lycopene + H2O <=> 1-Hydroxy-1,2-dihydrolycopene (R07519, EC 4.2.1.131). Catalysed by carotenoid 1,2-hydratase: Cphamn1_1988.
* Anhydrorhodovibrin => Rhodovibrin. Anhydrorhodovibrin + H2O <=> Rhodovibrin (R07522, EC 4.2.1.131). Catalysed by carotenoid 1,2-hydratase: Cphamn1_1988.
* gamma-Carotene => 1'-Hydroxy-gamma-carotene. gamma-Carotene + H2O <=> 1'-Hydroxy-gamma-carotene (R07516, EC 4.2.1.131). Catalysed by carotenoid 1,2-hydratase: Cphamn1_1988.
* Prephytoene diphosphate => 15-cis-Phytoene. Prephytoene diphosphate <=> all-trans-Phytoene + Diphosphate (R07270, EC 2.5.1.32). Catalysed by 15-cis-phytoene synthase: Cphamn1_0969.
* 15-cis-Phytoene => all-trans-Phytofluene. all-trans-Phytoene + Acceptor <=> all-trans-Phytofluene + Reduced acceptor (R04786, EC 1.3.5.5). Catalysed by 15-cis-phytoene desaturase: Cphamn1_1181.
* all-trans-Neurosporene => Chloroxanthin. all-trans-Neurosporene + H2O <=> Chloroxanthin (R07532, EC 4.2.1.131). Catalysed by carotenoid 1,2-hydratase: Cphamn1_1988.
* Spheroidene => Hydroxyspheroidene. Spheroidene + H2O <=> Hydroxyspheroidene (R07536, EC 4.2.1.131). Catalysed by carotenoid 1,2-hydratase: Cphamn1_1988.
* Spheroidenone => Hydroxyspheroidenone. Spheroidenone + H2O <=> Hydroxyspheroidenone (R07539, EC 4.2.1.131). Catalysed by carotenoid 1,2-hydratase: Cphamn1_1988.
* 3,4-Dihydroanhydrorhodovibrin => 3',4'-Dihydrorhodovibrin. 3,4-Dihydroanhydrorhodovibrin + H2O <=> 3',4'-Dihydrorhodovibrin (R07528, EC 4.2.1.131). Catalysed by carotenoid 1,2-hydratase: Cphamn1_1988.
* gamma-Carotene => Chlorobactene. gamma-Carotene + 2 Acceptor <=> Chlorobactene + 2 Reduced acceptor (R07541, EC 1.3.99.39). Catalysed by carotenoid phi-ring synthase / carotenoid chi-ring synthase: Cphamn1_1875.
* Chlorobactene => Hydroxychlorobactene. Chlorobactene + H2O <=> Hydroxychlorobactene (R07543, EC 4.2.1.131). Catalysed by carotenoid 1,2-hydratase: Cphamn1_1988.
* Hydroxychlorobactene <=> Hydroxychlorobactene glucoside (R07544). Catalysed by chlorobactene glucosyltransferase: Cphamn1_2222.
* Hydroxychlorobactene glucoside <=> Hydroxychlorobactene glucoside ester (R07545). Catalysed by chlorobactene lauroyltransferase: Cphamn1_1111.
* 1'-Hydroxy-gamma-carotene <=> 1'-Hydroxy-gamma-carotene glucoside (R07546). Catalysed by chlorobactene glucosyltransferase: Cphamn1_2222.
* 1'-Hydroxy-gamma-carotene glucoside <=> 1'-Hydroxy-gamma-carotene glucoside ester (R07547). Catalysed by chlorobactene lauroyltransferase: Cphamn1_1111.
* beta-Carotene => beta-Isorenieratene. beta-Carotene + 2 Acceptor <=> beta-Isorenieratene + 2 Reduced acceptor (R07857, EC 1.3.99.39). Catalysed by carotenoid phi-ring synthase / carotenoid chi-ring synthase: Cphamn1_1875.
* beta-Isorenieratene => Isorenieratene. beta-Isorenieratene + 2 Acceptor <=> Isorenieratene + 2 Reduced acceptor (R07858, EC 1.3.99.39). Catalysed by carotenoid phi-ring synthase / carotenoid chi-ring synthase: Cphamn1_1875.

This pathway is Carotenoid biosynthesis - Chlorobium phaeobacteroides BS1.
KEGG pathway cpb00906
Class: Metabolism > Metabolism of terpenoids and polyketides
